Pathway: cAMP signaling pathway - Panthera pardus (leopard)
KEGG pathway ppad04024
Organism: Panthera pardus (leopard) (Eukaryotes > Animals > Mammals > Carnivora)
Derived from the reference map by orthology, which does not show that the pathway is active here.
Class: Environmental Information Processing > Signal transduction

cAMP is one of the most common and universal second messengers, and its formation is promoted by adenylyl cyclase (AC) activation after ligation of G protein-coupled receptors (GPCRs) by ligands including hormones, neurotransmitters, and other signaling molecules. cAMP regulates pivotal physiologic processes including metabolism, secretion, calcium homeostasis, muscle contraction, cell fate, and gene transcription. cAMP acts directly on three main targets: protein kinase A (PKA), the exchange protein activated by cAMP (Epac), and cyclic nucleotide-gated ion channels (CNGCs). PKA modulates, via phosphorylation, a number of cellular substrates, including transcription factors, ion channels, transporters, exchangers, intracellular Ca2+ -handling proteins, and the contractile machinery. Epac proteins function as guanine nucleotide exchange factors (GEFs) for both Rap1 and Rap2. Various effector proteins, including adaptor proteins implicated in modulation of the actin cytoskeleton, regulators of G proteins of the Rho family, and phospholipases, relay signaling downstream from Rap.

Interactions and regulation (reference wiring, genes placed by orthology)
* Prostaglandin I2 activates ADRB1 group (ADRB1, ADRB2, DRD1, DRD5, ADORA2A, HTR4, HTR6, PTGER2, ADCYAP1R1, VIPR2, CRHR1, CRHR2, LHCGR, TSHR, MC2R, GLP1R, GPR119, FSHR, GIPR, NPR1).
* ADRB1 group activates 109253465 [GNAS]/109253466 [GNAS].
* 109253465 [GNAS]/109253466 [GNAS] activates ADCY1 group (ADCY1, ADCY2, ADCY3, ADCY4, ADCY5, ADCY6, ADCY7, ADCY8, ADCY9).
* ADCY1 group activates 3',5'-Cyclic AMP.
* 3',5'-Cyclic AMP activates HCN2/HCN4, CNGA1 group (CNGA1, CNGA2, CNGA3, CNGA4, CNGB1, CNGB3), RAPGEF3/RAPGEF4, PRKACB/PRKACA and POPDC1/POPDC2/POPDC3.
* RAPGEF3/RAPGEF4 activates RRAS/RRAS2, MAPK9/MAPK10/MAPK8 and RAP1A/RAP1B/109259557 [RAP1B].
* RRAS/RRAS2 activates PLD2/PLD1 and PLCE1.
* PLCE1 activates Diacylglycerol and D-myo-Inositol 1,4,5-trisphosphate.
* PLD2/PLD1 activates Phosphatidate.
* RAP1A/RAP1B/109259557 [RAP1B] activates PLCE1, TIAM1, VAV2/VAV3/VAV1, ARAP3, AFDN, PIK3CD group (PIK3CD, PIK3CA, PIK3CB, PIK3R3, PIK3R1, PIK3R2), BRAF and RAF1.
* VAV2/VAV3/VAV1 activates RAC1/RAC2/RAC3.
* RAC1/RAC2/RAC3 activates PAK1.
* TIAM1 activates RAC1/RAC2/RAC3.
* ARAP3 inhibits RHOA.
* BRAF activates MAP2K1/MAP2K2 by phosphorylation.
* MAP2K1/MAP2K2 activates MAPK1/MAPK3 by phosphorylation.
* MAPK1/MAPK3 activates CREB1 group (CREB1, CREB3, CREB3L4, CREB3L1, CREB3L3, CREB3L2, CREB5) by phosphorylation.
* CREB1 group induces expression of BDNF, FOS and JUN.
* RAF1 activates MAP2K1/MAP2K2 by phosphorylation.
* PIK3CD group indirectly activates AKT2/AKT3/AKT1.
* PRKACB/PRKACA activates SOX9 and ORAI1.
* PRKACB/PRKACA inhibits BAD, RHOA, NFATC1, GLI3 and RAF1 by phosphorylation.
* PRKACB/PRKACA activates PPP1R1B, the complex of CREBBP/EP300 + CREB1 group, the complex of NFKB1/RELA + NFKBIA, PPARA, PLN, RYR2, GRIN1 group (GRIN1, GRIN2A, GRIN2B, GRIN2C, GRIN2D, GRIN3A, GRIN3B), GRIA1 group (GRIA1, GRIA2, GRIA3, GRIA4), CFTR, FXYD1, SLC9A1, ATP2B1 group (ATP2B1, ATP2B4, ATP2B2, ATP2B3), CACNA1C group (CACNA1C, CACNA1D, CACNA1F, CACNA1S), PDE3A group (PDE3A, PDE3B, PDE4A, PDE4B, PDE4C, PDE4D, PDE10A), LIPE and TNNI3 by phosphorylation.
* PPP1R1B inhibits PPP1CB/PPP1CA/PPP1CC.
* PPP1CB/PPP1CA/PPP1CC inhibits CREB1 group.
* GLI3 induces expression of GLI1, PTCH1 and HHIP.
* NFATC1 induces expression of F2R.
* PPARA induces expression of ACOX3/ACOX1.
* SOX9 induces expression of AMH.
* RHOA activates ROCK1/ROCK2.
* ROCK1/ROCK2 inhibits PPP1R12A by phosphorylation.
* PPP1R12A inhibits MYL9 by dephosphorylation.
* FXYD1 binds ATP1A1 group (ATP1A1, ATP1A2, ATP1A3, ATP1B2, ATP1B1, ATP1B4, ATP1B3, FXYD2, 109257219 [ATP1A]).
* POPDC1/POPDC2/POPDC3 binds KCNK2.
* Oleoylethanolamide activates ADRB1 group.
* L-Adrenaline activates ADRB1 group and ADRB2 group (ADRB2, HTR1D, HTR1A, HTR1B, HTR1E, HTR1F, CHRM1, CHRM2, DRD2, GABBR1, GABBR2, ADORA1, EDNRA, NPY1R, SSTR1, SSTR2, SSTR5, HCAR1, HCAR2, FFAR2, SUCNR1, PTGER3, OXTR, GHSR, 109251471 [FFAR2]).
* ADRB2 group activates GNAI2/GNAI1/GNAI3.
* GNAI2/GNAI1/GNAI3 inhibits ADCY1 group.
* VIP activates ADRB1 group.
* GCG activates ADRB1 group.
* GPHA2/GPHB5 activates ADRB1 group.
* L-Noradrenaline activates ADRB1 group and ADRB2 group.
* CGA/TSHB activates ADRB1 group.
* GIP activates ADRB1 group.
* NPPA activates ADRB1 group.
* CRH activates ADRB1 group.
* CGA/FSHB activates ADRB1 group.
* ADCYAP1 activates ADRB1 group.
* POMC activates ADRB1 group.
* CGA/LHB activates ADRB1 group.
* Serotonin activates ADRB1 group and ADRB2 group.
* HCO3- activates ADCY10/109271587 [ADCY10].
* ADCY10/109271587 [ADCY10] activates 3',5'-Cyclic AMP.
* Calcium cation activates ADCY10/109271587 [ADCY10].
* Dopamine activates ADRB1 group and ADRB2 group.
* 3-Hydroxyoctanoate activates ADRB2 group.
* 4-Aminobutanoate activates ADRB2 group.
* EDN1/EDN2/EDN3 activates ADRB2 group.
* (S)-Lactate activates ADRB2 group.
* SST activates ADRB2 group.
* Adenosine activates ADRB1 group and ADRB2 group.
* Acetylcholine activates ADRB2 group.
* (R)-3-Hydroxybutanoate activates ADRB2 group.
* Succinate activates ADRB2 group.
* Prostaglandin E2 activates ADRB1 group and ADRB2 group.
* NPY activates ADRB2 group.
* GHRL activates ADRB2 group.
* OXT activates ADRB2 group.
* Calcium cation activates CALML6 group (CALML6, CALM2, CALM3, CALM1, CALML4, 109273783 [CALM], 109273784 [CALM], 109273854 [CALM], 109257442 [CALM], 109262226 [CALM]).
* CALML6 group activates ADCY1 group.
* CAMK2G group (CAMK2G, CAMK2A, CAMK2D, CAMK2B, CAMK4) inhibits ADCY1 group.
* CAMK2G group inhibits PDE3A group by phosphorylation.
* NFKB1/RELA induces expression of AMH.

Genes
* VIP (109256430): VIP peptides isoform X1 [K05264]
* CRH (109260948): corticoliberin [K05256]
* CGA (109263275): glycoprotein hormones alpha chain [K08522]
* LHB (109252872): lutropin subunit beta [K08521]
* GPHA2 (109246692): glycoprotein hormone alpha-2 [K25483]
* GPHB5 (109268354): glycoprotein hormone beta-5 [K25484]
* TSHB (109272111): thyrotropin subunit beta [K05251]
* POMC (109262875): pro-opiomelanocortin [K05228]
* GCG (109271980): glucagon isoform X1 [K05259]
* GIP (109247335): gastric inhibitory polypeptide [K05258]
* FSHB (109271291): follitropin subunit beta [K05250]
* NPPA (109274120): natriuretic peptides A [K12334]
* ADCYAP1 (109248572): pituitary adenylate cyclase-activating polypeptide isoform X1 [K05262]
* ADRB1 (109272931): beta-1 adrenergic receptor [K04141]
* ADRB2 (109275924): beta-2 adrenergic receptor isoform X1 [K04142]
* DRD1 (109267537): D(1A) dopamine receptor [K04144]
* DRD5 (109269668): D(1B) dopamine receptor [K05840]
* ADORA2A (109277439): adenosine receptor A2a isoform X1 [K04266]
* HTR4 (109275921): 5-hydroxytryptamine receptor 4 isoform X1 [K04160]
* HTR6 (109274230): 5-hydroxytryptamine receptor 6 [K04162]
* PTGER2 (109268475): prostaglandin E2 receptor EP2 subtype [K04259]
* ADCYAP1R1 (109263931): pituitary adenylate cyclase-activating polypeptide type I receptor isoform X1 [K04587]
* VIPR2 (109252458): vasoactive intestinal polypeptide receptor 2 isoform X1 [K04590]
* CRHR1 (109259750): corticotropin-releasing factor receptor 1 isoform X1 [K04578]
* CRHR2 (109263924): corticotropin-releasing factor receptor 2 isoform X1 [K04579]
* LHCGR (109247804): lutropin-choriogonadotropic hormone receptor isoform X1 [K04248]
* TSHR (109274402): thyrotropin receptor isoform X1 [K04249]
* MC2R (109257618): adrenocorticotropic hormone receptor [K04200]
* GLP1R (109271569): glucagon-like peptide 1 receptor [K04581]
* GIPR (109253223): gastric inhibitory polypeptide receptor isoform X1 [K04580]
* GPR119 (109253754): glucose-dependent insulinotropic receptor [K08424]
* FSHR (109248008): follicle-stimulating hormone receptor isoform X1 [K04247]
* NPR1 (109256259): atrial natriuretic peptide receptor 1 isoform X1 [K12323; EC 4.6.1.2]
* 109253465: guanine nucleotide-binding protein G(s) subunit alpha [K04632]
* 109253466: guanine nucleotide-binding protein G(s) subunit alpha [K04632]
* EDN1 (109249630): endothelin-1 isoform X1 [K16366]
* EDN2 (109254884): endothelin-2 [K16367]
* EDN3 (109253362): endothelin-3 [K05227]
* SST (109275291): somatostatin [K05237]
* NPY (109263839): pro-neuropeptide Y [K05232]
* GHRL (109254364): appetite-regulating hormone isoform X1 [K05254]
* OXT (109274635): oxytocin-neurophysin 1-like [K05243]
* HTR1D (109274290): 5-hydroxytryptamine receptor 1D [K04153]
* HTR1A (109246388): 5-hydroxytryptamine receptor 1A [K04153]
* HTR1B (109263313): 5-hydroxytryptamine receptor 1B [K04153]
* HTR1E (109263374): 5-hydroxytryptamine receptor 1E [K04153]
* HTR1F (109255362): 5-hydroxytryptamine receptor 1F [K04153]
* CHRM1 (109246616): muscarinic acetylcholine receptor M1 [K04129]
* CHRM2 (109269060): muscarinic acetylcholine receptor M2 [K04130]
* DRD2 (109278635): D(2) dopamine receptor isoform X1 [K04145]
* GABBR1 (109260850): gamma-aminobutyric acid type B receptor subunit 1 [K04615]
* GABBR2 (109270091): gamma-aminobutyric acid type B receptor subunit 2 [K04615]
* ADORA1 (109256643): adenosine receptor A1 [K04265]
* EDNRA (109250080): endothelin-1 receptor [K04197]
* NPY1R (109262457): neuropeptide Y receptor type 1 [K04204]
* SSTR1 (109253300): somatostatin receptor type 1 isoform X1 [K04217]
* SSTR2 (109277008): somatostatin receptor type 2 [K04218]
* SSTR5 (109259682): somatostatin receptor type 5 [K04221]
* HCAR1 (109277718): hydroxycarboxylic acid receptor 1 [K08401]
* HCAR2 (109277717): hydroxycarboxylic acid receptor 2 [K08402]
* 109251471: free fatty acid receptor 2-like [K04328]
* FFAR2 (109251473): free fatty acid receptor 2-like isoform X1 [K04328]
* SUCNR1 (109261322): succinate receptor 1 [K10042]
* PTGER3 (109266686): prostaglandin E2 receptor EP3 subtype isoform X1 [K04260]
* OXTR (109254404): oxytocin receptor [K04229]
* GHSR (109275135): growth hormone secretagogue receptor type 1 [K04284]
* GNAI2 (109247840): guanine nucleotide-binding protein G(i) subunit alpha-2 [K04630]
* GNAI1 (109268145): guanine nucleotide-binding protein G(i) subunit alpha-1 [K04630]
* GNAI3 (109272000): guanine nucleotide-binding protein G(k) subunit alpha [K04630]
* ADCY1 (109267948): adenylate cyclase type 1 [K08041; EC 4.6.1.1]
* ADCY2 (109267830): adenylate cyclase type 2 isoform X1 [K08042; EC 4.6.1.1]
* ADCY3 (109267527): adenylate cyclase type 3 isoform X1 [K08043; EC 4.6.1.1]
* ADCY4 (109254969): adenylate cyclase type 4 isoform X1 [K08044; EC 4.6.1.1]
* ADCY5 (109266493): adenylate cyclase type 5 isoform X1 [K08045; EC 4.6.1.1]
* ADCY6 (109249043): adenylate cyclase type 6 [K08046; EC 4.6.1.1]
* ADCY7 (109270953): adenylate cyclase type 7 isoform X1 [K08047; EC 4.6.1.1]
* ADCY8 (109273118): adenylate cyclase type 8 isoform X1 [K08048; EC 4.6.1.1]
* ADCY9 (109278247): adenylate cyclase type 9 [K08049; EC 4.6.1.1]
* ADCY10 (109251769): adenylate cyclase type 10 isoform X1 [K11265; EC 4.6.1.1]
* 109271587: adenylate cyclase 10 [K11265; EC 4.6.1.1]
* CNGA1 (109245350): cGMP-gated cation channel alpha-1 [K04948]
* CNGA2 (109258715): cyclic nucleotide-gated olfactory channel [K04949]
* CNGA3 (109273068): cyclic nucleotide-gated cation channel alpha-3 [K04950]
* CNGA4 (109271059): cyclic nucleotide-gated cation channel alpha-4 isoform X1 [K04951]
* CNGB1 (109270855): cyclic nucleotide-gated cation channel beta-1 isoform X1 [K04952]
* CNGB3 (109269452): cyclic nucleotide-gated cation channel beta-3 isoform X1 [K04953]
* CALML6 (109273951): calmodulin-like protein 6 isoform X1 [K02183]
* CALM2 (109246761): calmodulin [K02183]
* CALM3 (109253192): calmodulin isoform X1 [K02183]
* 109273783: calmodulin-like protein 3 [K02183]
* 109273784: calmodulin-like [K02183]
* 109273854: calmodulin-like protein 6 [K02183]
* CALM1 (109274449): calmodulin [K02183]
* CALML4 (109262791): calmodulin-like protein 4 isoform X1 [K02183]
* 109257442: calmodulin-alpha-like [K02183]
* 109262226: calmodulin-like [K02183]
* CAMK2G (109264424): calcium/calmodulin-dependent protein kinase type II subunit gamma isoform X1 [K04515; EC 2.7.11.17]
* CAMK2A (109275954): calcium/calmodulin-dependent protein kinase type II subunit alpha isoform X1 [K04515; EC 2.7.11.17]
* CAMK2D (109248360): calcium/calmodulin-dependent protein kinase type II subunit delta isoform X1 [K04515; EC 2.7.11.17]
* CAMK2B (109267916): calcium/calmodulin-dependent protein kinase type II subunit beta isoform X1 [K04515; EC 2.7.11.17]
* CAMK4 (109267609): calcium/calmodulin-dependent protein kinase type IV isoform X1 [K05869; EC 2.7.11.17]
* POPDC1 (109263473): blood vessel epicardial substance isoform X1 [K21108]
* POPDC2 (109266437): popeye domain-containing protein 2 isoform X1 [K26206]
* POPDC3 (109263475): popeye domain-containing protein 3 isoform X1 [K26207]
* KCNK2 (109254391): potassium channel subfamily K member 2 isoform X1 [K04913]
* HCN2 (109257670): LOW QUALITY PROTEIN: potassium/sodium hyperpolarization-activated cyclic nucleotide-gated channel 2 [K04955]
* HCN4 (109262721): potassium/sodium hyperpolarization-activated cyclic nucleotide-gated channel 4 [K04957]
* ABCC4 (109264157): multidrug resistance-associated protein 4 isoform X1 [K05673]
* RAPGEF3 (109249020): rap guanine nucleotide exchange factor 3 isoform X1 [K08014]
* RAPGEF4 (109273039): rap guanine nucleotide exchange factor 4 isoform X1 [K04351]
* RRAS (109252867): LOW QUALITY PROTEIN: ras-related protein R-Ras [K07829]
* RRAS2 (109271166): ras-related protein R-Ras2 isoform X1 [K07830]
* PLD2 (109246097): phospholipase D2 [K01115; EC 3.1.4.4]
* PLD1 (109275130): phospholipase D1 isoform X1 [K01115; EC 3.1.4.4]
* PLCE1 (109264678): LOW QUALITY PROTEIN: 1-phosphatidylinositol 4,5-bisphosphate phosphodiesterase epsilon-1-like [K05860; EC 3.1.4.11]
* MAPK9 (109278973): mitogen-activated protein kinase 9 isoform X1 [K04440; EC 2.7.11.24]
* MAPK10 (109276314): mitogen-activated protein kinase 10 isoform X1 [K04440; EC 2.7.11.24]
* MAPK8 (109264550): mitogen-activated protein kinase 8 isoform X1 [K04440; EC 2.7.11.24]
* RAP1A (109272045): ras-related protein Rap-1A isoform X1 [K04353]
* 109259557: Ras-related protein Rap-1B [K07836]
* RAP1B (109270479): ras-related protein Rap-1b [K07836]
* TIAM1 (109249680): T-lymphoma invasion and metastasis-inducing protein 1 isoform X1 [K05731]
* VAV2 (109258267): guanine nucleotide exchange factor VAV2 isoform X1 [K05730]
* VAV3 (109271959): guanine nucleotide exchange factor VAV3 isoform X1 [K05730]
* VAV1 (109261030): proto-oncogene vav isoform X1 [K05730]
* RAC1 (109251192): ras-related C3 botulinum toxin substrate 1 isoform X1 [K04392]
* RAC2 (109265228): ras-related C3 botulinum toxin substrate 2 [K07860]
* RAC3 (109277132): ras-related C3 botulinum toxin substrate 3 [K07861]
* PAK1 (109267249): serine/threonine-protein kinase PAK 1 [K04409; EC 2.7.11.1]
* ARAP3 (109252207): arf-GAP with Rho-GAP domain, ANK repeat and PH domain-containing protein 3 isoform X1 [K12490]
* RHOA (109247805): transforming protein RhoA [K04513]
* AFDN (109245430): afadin isoform X1 [K05702]
* PIK3CD (109274075): phosphatidylinositol 4,5-bisphosphate 3-kinase catalytic subunit delta isoform isoform X1 [K00922; EC 2.7.1.153]
* PIK3CA (109275159): phosphatidylinositol 4,5-bisphosphate 3-kinase catalytic subunit alpha isoform [K00922; EC 2.7.1.153]
* PIK3CB (109259912): phosphatidylinositol 4,5-bisphosphate 3-kinase catalytic subunit beta isoform [K00922; EC 2.7.1.153]
* PIK3R3 (109266953): phosphatidylinositol 3-kinase regulatory subunit gamma [K02649]
* PIK3R1 (109275060): phosphatidylinositol 3-kinase regulatory subunit alpha isoform X1 [K02649]
* PIK3R2 (109247606): phosphatidylinositol 3-kinase regulatory subunit beta [K02649]
* AKT2 (109256570): RAC-beta serine/threonine-protein kinase [K04456; EC 2.7.11.1]
* AKT3 (109251379): RAC-gamma serine/threonine-protein kinase isoform X1 [K04456; EC 2.7.11.1]
* AKT1 (109257810): RAC-alpha serine/threonine-protein kinase isoform X1 [K04456; EC 2.7.11.1]
* BRAF (109269114): serine/threonine-protein kinase B-raf isoform X1 [K04365; EC 2.7.11.1]
* RAF1 (109257492): RAF proto-oncogene serine/threonine-protein kinase isoform X1 [K04366; EC 2.7.11.1]
* MAP2K1 (109262816): dual specificity mitogen-activated protein kinase kinase 1 isoform X1 [K04368; EC 2.7.12.2]
* MAP2K2 (109255967): dual specificity mitogen-activated protein kinase kinase 2 isoform X1 [K04369; EC 2.7.12.2]
* MAPK1 (109259699): mitogen-activated protein kinase 1 [K04371; EC 2.7.11.24]
* MAPK3 (109261343): mitogen-activated protein kinase 3 [K04371; EC 2.7.11.24]
* PRKACB (109246175): cAMP-dependent protein kinase catalytic subunit beta isoform X1 [K04345; EC 2.7.11.11]
* PRKACA (109253991): cAMP-dependent protein kinase catalytic subunit alpha isoform X1 [K04345; EC 2.7.11.11]
* PPP1R1B (109247418): protein phosphatase 1 regulatory subunit 1B [K15494]
* PPP1CB (109266491): serine/threonine-protein phosphatase PP1-beta catalytic subunit [K06269; EC 3.1.3.16]
* PPP1CA (109246846): serine/threonine-protein phosphatase PP1-alpha catalytic subunit [K06269; EC 3.1.3.16]
* PPP1CC (109277658): serine/threonine-protein phosphatase PP1-gamma catalytic subunit isoform X1 [K06269; EC 3.1.3.16]
* CREB1 (109265159): cyclic AMP-responsive element-binding protein 1 isoform X1 [K05870]
* CREB3 (109270166): cyclic AMP-responsive element-binding protein 3 [K09048]
* CREB3L4 (109256215): cyclic AMP-responsive element-binding protein 3-like protein 4 isoform X1 [K09048]
* CREB3L1 (109245089): cyclic AMP-responsive element-binding protein 3-like protein 1 [K09048]
* CREB3L3 (109255940): cyclic AMP-responsive element-binding protein 3-like protein 3 isoform X1 [K09048]
* CREB3L2 (109269067): cyclic AMP-responsive element-binding protein 3-like protein 2 isoform X1 [K09048]
* CREB5 (109263891): cyclic AMP-responsive element-binding protein 5 isoform X1 [K09047]
* CREBBP (109278438): LOW QUALITY PROTEIN: CREB-binding protein [K04498; EC 2.3.1.48]
* EP300 (109265617): histone acetyltransferase p300 [K04498; EC 2.3.1.48]
* BDNF (109271282): LOW QUALITY PROTEIN: brain-derived neurotrophic factor [K04355]
* FOS (109253856): proto-oncogene c-Fos [K04379]
* JUN (109266785): transcription factor AP-1 [K04448]
* GLI3 (109268007): transcriptional activator GLI3 isoform X1 [K06230]
* GLI1 (109270371): zinc finger protein GLI1 isoform X1 [K16797]
* PTCH1 (109251660): protein patched homolog 1 isoform X1 [K06225]
* HHIP (109249888): hedgehog-interacting protein [K06231]
* NFKBIA (109253320): NF-kappa-B inhibitor alpha [K04734]
* NFKB1 (109247385): nuclear factor NF-kappa-B p105 subunit isoform X1 [K02580]
* RELA (109246747): transcription factor p65 isoform X1 [K04735]
* SOX9 (109277011): transcription factor SOX-9 isoform X1 [K18435]
* AMH (109257726): muellerian-inhibiting factor [K04665]
* PPARA (109265727): peroxisome proliferator-activated receptor alpha [K07294]
* ACOX3 (109269729): peroxisomal acyl-coenzyme A oxidase 3 isoform X1 [K00232; EC 1.3.3.6]
* ACOX1 (109276909): peroxisomal acyl-coenzyme A oxidase 1 isoform X1 [K00232; EC 1.3.3.6]
* NFATC1 (109251747): nuclear factor of activated T-cells, cytoplasmic 1 isoform X1 [K04446]
* F2R (109274968): proteinase-activated receptor 1 isoform X1 [K03914]
* BAD (109246663): bcl2-associated agonist of cell death [K02158]
* LIPE (109257948): hormone-sensitive lipase isoform X1 [K07188; EC 3.1.1.79]
* ROCK1 (109248559): rho-associated protein kinase 1 isoform X1 [K04514; EC 2.7.11.39]
* ROCK2 (109268495): rho-associated protein kinase 2 isoform X1 [K17388; EC 2.7.11.39]
* PPP1R12A (109270552): protein phosphatase 1 regulatory subunit 12A isoform X1 [K06270]
* MYL9 (109272490): myosin regulatory light polypeptide 9 isoform X1 [K12755]
* TNNI3 (109259919): troponin I, cardiac muscle isoform X1 [K12044]
* PLN (109248471): cardiac phospholamban [K05852]
* ATP2A1 (109256497): sarcoplasmic/endoplasmic reticulum calcium ATPase 1 isoform X1 [K05853; EC 7.2.2.10]
* ATP2A3 (109255119): sarcoplasmic/endoplasmic reticulum calcium ATPase 3 isoform X1 [K05853; EC 7.2.2.10]
* ATP2A2 (109277669): sarcoplasmic/endoplasmic reticulum calcium ATPase 2 [K05853; EC 7.2.2.10]
* RYR2 (109248970): ryanodine receptor 2 [K04962]
* GRIN1 (109260229): glutamate receptor ionotropic, NMDA 1 isoform X1 [K05208]
* GRIN2A (109278305): glutamate receptor ionotropic, NMDA 2A [K05209]
* GRIN2B (109268638): glutamate receptor ionotropic, NMDA 2B [K05210]
* GRIN2C (109276963): glutamate receptor ionotropic, NMDA 2C isoform X1 [K05211]
* GRIN2D (109252879): glutamate receptor ionotropic, NMDA 2D [K05212]
* GRIN3A (109270049): glutamate receptor ionotropic, NMDA 3A [K05213]
* GRIN3B (109257731): glutamate receptor ionotropic, NMDA 3B isoform X1 [K05214]
* GRIA1 (109275994): glutamate receptor 1 isoform X1 [K05197]
* GRIA2 (109262480): glutamate receptor 2 isoform X1 [K05198]
* GRIA3 (109250724): glutamate receptor 3 isoform X1 [K05199]
* GRIA4 (109258459): glutamate receptor 4 [K05200]
* CFTR (109248378): cystic fibrosis transmembrane conductance regulator isoform X1 [K05031; EC 5.6.1.6]
* ATP1A1 (109272127): sodium/potassium-transporting ATPase subunit alpha-1 isoform X1 [K01539; EC 7.2.2.13]
* 109257219: sodium/potassium-transporting ATPase subunit alpha-4 isoform X1 [K01539; EC 7.2.2.13]
* ATP1A2 (109257221): sodium/potassium-transporting ATPase subunit alpha-2 [K01539; EC 7.2.2.13]
* ATP1A3 (109257944): sodium/potassium-transporting ATPase subunit alpha-3 isoform X1 [K01539; EC 7.2.2.13]
* ATP1B2 (109245933): sodium/potassium-transporting ATPase subunit beta-2 isoform X1 [K01540]
* ATP1B1 (109251996): sodium/potassium-transporting ATPase subunit beta-1 [K01540]
* ATP1B4 (109250740): protein ATP1B4 isoform X1 [K01540]
* ATP1B3 (109260258): sodium/potassium-transporting ATPase subunit beta-3 [K01540]
* FXYD2 (109278582): sodium/potassium-transporting ATPase subunit gamma isoform X1 [K01538]
* FXYD1 (109251489): phospholemman isoform X1 [K13360]
* SLC9A1 (109256776): sodium/hydrogen exchanger 1 [K05742]
* ORAI1 (109277687): calcium release-activated calcium channel protein 1 [K16056]
* ATP2B1 (109265308): plasma membrane calcium-transporting ATPase 1 isoform X1 [K05850; EC 7.2.2.10]
* ATP2B4 (109256714): plasma membrane calcium-transporting ATPase 4 isoform X1 [K05850; EC 7.2.2.10]
* ATP2B2 (109254361): plasma membrane calcium-transporting ATPase 2 isoform X1 [K05850; EC 7.2.2.10]
* ATP2B3 (109259867): plasma membrane calcium-transporting ATPase 3 isoform X1 [K05850; EC 7.2.2.10]
* CACNA1C (109276255): voltage-dependent L-type calcium channel subunit alpha-1C isoform X1 [K04850]
* CACNA1D (109247930): voltage-dependent L-type calcium channel subunit alpha-1D isoform X1 [K04851]
* CACNA1F (109248097): voltage-dependent L-type calcium channel subunit alpha-1F isoform X1 [K04853]
* CACNA1S (109256096): voltage-dependent L-type calcium channel subunit alpha-1S [K04857]
* PDE3A (109268687): cGMP-inhibited 3',5'-cyclic phosphodiesterase A isoform X1 [K19021; EC 3.1.4.17]
* PDE3B (109271173): cGMP-inhibited 3',5'-cyclic phosphodiesterase B [K13296; EC 3.1.4.17]
* PDE4A (109254111): cAMP-specific 3',5'-cyclic phosphodiesterase 4A isoform X1 [K13293; EC 3.1.4.53]
* PDE4B (109266724): cAMP-specific 3',5'-cyclic phosphodiesterase 4B isoform X1 [K13293; EC 3.1.4.53]
* PDE4C (109247614): cAMP-specific 3',5'-cyclic phosphodiesterase 4C [K13293; EC 3.1.4.53]
* PDE4D (109246432): cAMP-specific 3',5'-cyclic phosphodiesterase 4D isoform X1 [K13293; EC 3.1.4.53]
* PDE10A (109245409): cAMP and cAMP-inhibited cGMP 3',5'-cyclic phosphodiesterase 10A isoform X1 [K18438; EC 3.1.4.17, 3.1.4.35]

Compounds on the reference map, across all species
AMP; Succinate; Calcium cation; H+; Diacylglycerol; (S)-Lactate; Adenosine; Potassium cation; HCO3-; 4-Aminobutanoate; Phosphatidate; L-Noradrenaline; 3',5'-Cyclic AMP; Prostaglandin E2; Cl-; Serotonin; L-Adrenaline; (R)-3-Hydroxybutanoate; D-myo-Inositol 1,4,5-trisphosphate; Prostaglandin I2; Sodium cation; Acetylcholine; Dopamine; Oleoylethanolamide; 3-Hydroxyoctanoate

Related pathways
* Fatty acid degradation; Rap1 signaling pathway; Calcium signaling pathway; PI3K-Akt signaling pathway; Apoptosis; Cardiac muscle contraction; Hedgehog signaling pathway; Long-term potentiation; Olfactory transduction; Pancreatic secretion; Bile secretion
